Organism: Xanthomonas pisi. Proteins placed by automatic annotation (unreviewed entries).

Sub-pathway: D-glyceraldehyde 3-phosphate and pyruvate from D-galactonate
Step 1 of 3: galactonate dehydratase (EC 4.2.1.6). Genes: dgoD (XpiCFBP4643_02795, A0A2S7D7H1)
  D-galactonate = 2-dehydro-3-deoxy-D-galactonate + H2O [RHEA:18649]

Pathway: D-galactonate degradation (carbohydrate acid metabolism) in Xanthomonas pisi.
